Organism: Marilutibacter spongiae. Proteins placed by automatic annotation (unreviewed entries).

Sub-pathway: GDP-alpha-D-mannose from alpha-D-mannose 1-phosphate (GTP route)
Step 1 of 1: mannose-1-phosphate guanylyltransferase (EC 2.7.7.13). Genes: H4F98_00470 (A0A7W3Y4N6)
  alpha-D-mannose 1-phosphate + GTP + H(+) = GDP-alpha-D-mannose + diphosphate [RHEA:15229]

Pathway: GDP-alpha-D-mannose biosynthesis (nucleotide-sugar biosynthesis) in Marilutibacter spongiae.
